KBase model GCF_000306765.2: Fatty acid elongation
Organism: Haloferax mediterranei ATCC 33500
18 reactions and 18 genes.
The model file names no subsystems; reactions are grouped by the subsystem or pathway that their identifiers have in BiGG, VMH, KEGG or MetaCyc, so a group may be only a fragment of its pathway.

reaction | equation | compartment | EC | gene rule | PMID
rxn03239_c0: (S)-3-Hydroxyhexadecanoyl-CoA:NAD+ oxidoreductase | NAD + (S)-3-Hydroxyhexadecanoyl-CoA ⇌ NADH + H+ + 3-Oxopalmitoyl-CoA | cytosol | 1.1.1.211, 1.1.1.35 | HFX_RS07385 and HFX_RS18395 and HFX_RS09400 and HFX_RS07155 and HFX_RS14950 | -
rxn02804_c0: myristoyl-CoA:acetylCoA C-myristoyltransferase | Acetyl-CoA + Myristoyl-CoA ⇌ CoA + 3-Oxopalmitoyl-CoA | cytosol | 2.3.1.155, 2.3.1.16 | HFX_RS16840 and HFX_RS16890 and HFX_RS13465 and HFX_RS10275 and HFX_RS17055 and HFX_RS18400 and HFX_RS03900 and HFX_RS04985 | -
rxn03248_c0: Hexanoyl-CoA:acetyl-CoA C-acyltransferase | Acetyl-CoA + Hexanoyl-CoA ⇌ CoA + 3-Oxooctanoyl-CoA | cytosol | 2.3.1.16 | HFX_RS16840 and HFX_RS16890 and HFX_RS13465 and HFX_RS10275 and HFX_RS17055 and HFX_RS18400 and HFX_RS03900 and HFX_RS04985 | -
rxn03246_c0: (S)-Hydroxyoctanoyl-CoA:NAD+ oxidoreductase | NAD + (S)-Hydroxyoctanoyl-CoA ⇌ NADH + H+ + 3-Oxooctanoyl-CoA | cytosol | 1.1.1.211, 1.1.1.35 | HFX_RS07385 and HFX_RS18395 and HFX_RS09400 and HFX_RS07155 and HFX_RS14950 | -
rxn03245_c0: (S)-Hydroxydecanoyl-CoA hydro-lyase | (S)-Hydroxydecanoyl-CoA ⇌ H2O + (2E)-Decenoyl-CoA | cytosol | 4.2.1.17, 4.2.1.74 | HFX_RS07460 and HFX_RS18390 and HFX_RS13670 and HFX_RS18505 and HFX_RS07155 | -
rxn02911_c0: (S)-3-Hydroxydodecanoyl-CoA hydro-lyase | (S)-3-Hydroxydodecanoyl-CoA ⇌ H2O + (2E)-Dodecenoyl-CoA | cytosol | 4.2.1.17, 4.2.1.74 | HFX_RS07460 and HFX_RS18390 and HFX_RS13670 and HFX_RS18505 and HFX_RS07155 | -
rxn06777_c0: (S)-3-Hydroxytetradecanoyl-CoA:NAD+ oxidoreductase | NAD + (S)-3-Hydroxytetradecanoyl-CoA ⇌ NADH + H+ + 3-Oxotetradecanoyl-CoA | cytosol | 1.1.1.211, 1.1.1.35 | HFX_RS07385 and HFX_RS09400 and HFX_RS18395 and HFX_RS07155 and HFX_RS14950 | -
rxn06510_c0: Lauroyl-CoA:acetyl-CoA C-acyltransferase | Acetyl-CoA + Lauroyl-CoA ⇌ CoA + 3-Oxotetradecanoyl-CoA | cytosol | 2.3.1.16 | HFX_RS16840 and HFX_RS16890 and HFX_RS13465 and HFX_RS10275 and HFX_RS17055 and HFX_RS18400 and HFX_RS03900 and HFX_RS04985 | -
rxn03240_c0: (S)-3-Hydroxyhexadecanoyl-CoA hydro-lyase | (S)-3-Hydroxyhexadecanoyl-CoA ⇌ H2O + (2E)-Hexadecenoyl-CoA | cytosol | 4.2.1.17, 4.2.1.74 | HFX_RS07460 and HFX_RS18390 and HFX_RS13670 and HFX_RS18505 and HFX_RS07155 | -
rxn03244_c0: (S)-Hydroxydecanoyl-CoA:NAD+ oxidoreductase | NAD + (S)-Hydroxydecanoyl-CoA ⇌ NADH + H+ + 3-Oxodecanoyl-CoA | cytosol | 1.1.1.211, 1.1.1.35 | HFX_RS07385 and HFX_RS09400 and HFX_RS18395 and HFX_RS07155 and HFX_RS14950 | -
rxn02680_c0: Octanoyl-CoA:acetyl-CoA C-acyltransferase | Acetyl-CoA + Octanoyl-CoA ⇌ CoA + 3-Oxodecanoyl-CoA | cytosol | 2.3.1.16 | HFX_RS16840 and HFX_RS16890 and HFX_RS13465 and HFX_RS10275 and HFX_RS17055 and HFX_RS18400 and HFX_RS03900 and HFX_RS04985 | -
rxn03247_c0: (S)-Hydroxyoctanoyl-CoA hydro-lyase | (S)-Hydroxyoctanoyl-CoA ⇌ H2O + (2E)-Octenoyl-CoA | cytosol | 4.2.1.17, 4.2.1.74 | HFX_RS07460 and HFX_RS18390 and HFX_RS13670 and HFX_RS18505 and HFX_RS07155 | -
rxn03243_c0: Decanoyl-CoA:acetyl-CoA C-acyltransferase | Acetyl-CoA + Decanoyl-CoA ⇌ CoA + 3-Oxododecanoyl-CoA | cytosol | 2.3.1.16 | HFX_RS16840 and HFX_RS16890 and HFX_RS13465 and HFX_RS10275 and HFX_RS17055 and HFX_RS18400 and HFX_RS03900 and HFX_RS04985 | -
rxn03242_c0: (S)-3-Hydroxydodecanoyl-CoA:NAD+ oxidoreductase | NAD + (S)-3-Hydroxydodecanoyl-CoA ⇌ NADH + H+ + 3-Oxododecanoyl-CoA | cytosol | 1.1.1.211, 1.1.1.35 | HFX_RS07385 and HFX_RS18395 and HFX_RS09400 and HFX_RS07155 and HFX_RS14950 | -
rxn03249_c0: (S)-Hydroxyhexanoyl-CoA:NAD+ oxidoreductase | NAD + (S)-Hydroxyhexanoyl-CoA ⇌ NADH + H+ + 3-Oxohexanoyl-CoA | cytosol | 1.1.1.211, 1.1.1.35 | HFX_RS07385 and HFX_RS18395 and HFX_RS09400 and HFX_RS07155 and HFX_RS14950 | -
rxn00874_c0: butanoyl-CoA:acetyl-CoA C-butanoyltransferase | Acetyl-CoA + Butyryl-CoA ⇌ CoA + 3-Oxohexanoyl-CoA | cytosol | 2.3.1.16, 2.3.1.9 | (HFX_RS16840 and HFX_RS16890 and HFX_RS13465 and HFX_RS10275 and HFX_RS17055 and HFX_RS18400 and HFX_RS03900 and HFX_RS04985) or (HFX_RS18410 and HFX_RS13465 and HFX_RS10275 and HFX_RS17055 and HFX_RS18400) | -
rxn03241_c0: (S)-3-Hydroxytetradecanoyl-CoA hydro-lyase | (S)-3-Hydroxytetradecanoyl-CoA ⇌ H2O + (2E)-Tetradecenoyl-CoA | cytosol | 4.2.1.17, 4.2.1.74 | HFX_RS07460 and HFX_RS18390 and HFX_RS13670 and HFX_RS18505 and HFX_RS07155 | -
rxn03250_c0: (S)-Hydroxyhexanoyl-CoA hydro-lyase | (S)-Hydroxyhexanoyl-CoA → H2O + (2E)-Hexenoyl-CoA | cytosol | 4.2.1.-, 4.2.1.17, 4.2.1.74 | - | -

Genes: HFX_RS07385, HFX_RS18395, HFX_RS09400, HFX_RS07155, HFX_RS14950, HFX_RS16840, HFX_RS16890, HFX_RS13465, HFX_RS10275, HFX_RS17055, HFX_RS18400, HFX_RS03900, HFX_RS04985, HFX_RS07460, HFX_RS18390, HFX_RS13670, HFX_RS18505, HFX_RS18410